EMBL GEMs Maribacter forsetii DSM 18668: Cofactor and Prosthetic Group Biosynthesis
Organism: Maribacter forsetii DSM 18668
124 reactions and 96 genes.
The model file names no subsystems; reactions are grouped by the subsystem or pathway that their identifiers have in BiGG, VMH, KEGG or MetaCyc, so a group may be only a fragment of its pathway.

1. 4-amino-4-deoxychorismate synthase, EC 2.6.1.85
   Chorismate + L-Glutamine -> 4-amino-4-deoxychorismate + L-Glutamate  (cytosol)
   Genes: WP_051941874.1

2. 4-aminobenzoate synthase, EC 4.1.3.38
   4-amino-4-deoxychorismate -> 4-Aminobenzoate + H+ + Pyruvate  (cytosol)
   Genes: WP_036154948.1 or WP_051941874.1

3. Dihydropteroate synthase, EC 2.5.1.15
   4-Aminobenzoate + 6-hydroxymethyl-dihydropterin pyrophosphate -> Dihydropteroate + Diphosphate  (cytosol)
   Genes: WP_036152589.1

4. Dihydrofolate synthase, EC 6.3.2.17
   ATP + Dihydropteroate + L-Glutamate -> ADP + 7,8-Dihydrofolate + H+ + Phosphate  (cytosol)
   Genes: WP_036156395.1

5. Dihydrofolate reductase, EC 1.5.1.3
   7,8-Dihydrofolate + H+ + NADPH <-> NADP+ + 5,6,7,8-Tetrahydrofolate  (cytosol)
   Genes: WP_036156356.1

6. 1-deoxy-D-xylulose 5-phosphate synthase, EC 2.2.1.7
   Glyceraldehyde 3-phosphate + H+ + Pyruvate -> CO2 + 1-deoxy-D-xylulose 5-phosphate  (cytosol)
   Genes: WP_036151286.1

7. 1-deoxy-D-xylulose reductoisomerase, EC 1.1.1.267
   1-deoxy-D-xylulose 5-phosphate + H+ + NADPH -> 2-C-methyl-D-erythritol 4-phosphate + NADP+  (cytosol)

8. 2-C-methyl-D-erythritol 4-phosphate cytidylyltransferase, EC 2.7.7.60
   2-C-methyl-D-erythritol 4-phosphate + CTP + H+ -> 4-(cytidine 5'-diphospho)-2-C-methyl-D-erythritol + Diphosphate  (cytosol)

9. 4-(cytidine 5'-diphospho)-2-C-methyl-D-erythritol kinase, EC 2.7.1.148
   4-(cytidine 5'-diphospho)-2-C-methyl-D-erythritol + ATP -> 2-phospho-4-(cytidine 5'-diphospho)-2-C-methyl-D-erythritol + ADP + H+  (cytosol)

10. 2-C-methyl-D-erythritol 2,4-cyclodiphosphate synthase, EC 4.6.1.12
   2-phospho-4-(cytidine 5'-diphospho)-2-C-methyl-D-erythritol -> 2-C-methyl-D-erythritol 2,4-cyclodiphosphate + CMP  (cytosol)

11. 2C-methyl-D-erythritol 2,4 cyclodiphosphate dehydratase
   2-C-methyl-D-erythritol 2,4-cyclodiphosphate + NADH -> 1-hydroxy-2-methyl-2-(E)-butenyl 4-diphosphate + H2O + NAD+  (cytosol)
   Genes: WP_036152275.1

12. 1-hydroxy-2-methyl-2-(E)-butenyl 4-diphosphate reductase (dmpp), EC 1.17.1.2
   H+ + 1-hydroxy-2-methyl-2-(E)-butenyl 4-diphosphate + NADH -> Dimethylallyl diphosphate + H2O + NAD+  (cytosol)
   Genes: WP_036155742.1

13. Dimethylallyltranstransferase, EC 2.5.1.1
   Dimethylallyl diphosphate + Isopentenyl diphosphate -> Geranyl diphosphate + Diphosphate  (cytosol)
   Genes: WP_036151323.1 or WP_036156243.1

14. Geranyltranstransferase, EC 2.5.1.10
   Geranyl diphosphate + Isopentenyl diphosphate -> Farnesyl diphosphate + Diphosphate  (cytosol)
   Genes: WP_036151323.1 or WP_036156243.1

15. Heme O synthase, EC 2.5.1.-
   Farnesyl diphosphate + H2O + Protoheme -> Heme O + Diphosphate  (cytosol)
   Genes: WP_036151919.1

16. Octaprenyl pyrophosphate synthase, EC 2.5.1.90
   Farnesyl diphosphate + 5 Isopentenyl diphosphate -> All-trans-Octaprenyl diphosphate + 5 Diphosphate  (cytosol)
   Genes: WP_036156243.1

17. 1,4-dihydroxy-2-naphthoate octaprenyltransferase
   1,4-Dihydroxy-2-naphthoate + All-trans-Octaprenyl diphosphate -> 2-Demethylmenaquinone 8 + CO2 + H+ + Diphosphate  (cytosol)
   Genes: WP_036153643.1

18. S-adenosylmethione:2-demethylmenaquinone methyltransferase
   2-Demethylmenaquinone 8 + S-Adenosyl-L-methionine -> S-Adenosyl-L-homocysteine + H+ + Menaquinone 8  (cytosol)
   Genes: WP_036156119.1

19. 1,4-dihydroxy-2-naphthoate octaprenyltransferase, EC 2.5.1.74
   1,4-Dihydroxy-2-naphthoate + H+ + All-trans-Octaprenyl diphosphate -> 2-Demethylmenaquinol 8 + CO2 + Diphosphate  (cytosol)
   Genes: WP_036153643.1

20. S-adenosylmethione:2-demthylmenaquinole methyltransferase (menaquinone 8), EC 2.1.1.163
   2-Demethylmenaquinol 8 + S-Adenosyl-L-methionine -> S-Adenosyl-L-homocysteine + H+ + Menaquinol 8  (cytosol)
   Genes: WP_036156119.1 or WP_036156151.1

21. Undecaprenyl diphosphate synthase, EC 2.5.1, 2.5.1.31, 2.5.1.
   Farnesyl diphosphate + 8 Isopentenyl diphosphate -> 8 Diphosphate + Undecaprenyl diphosphate  (cytosol)
   Genes: WP_036152012.1

22. Isopentenyl-diphosphate D-isomerase, EC 5.3.3.2
   Isopentenyl diphosphate <-> Dimethylallyl diphosphate  (cytosol)
   Genes: WP_036154968.1 or WP_036155919.1

23. 1-hydroxy-2-methyl-2-(E)-butenyl 4-diphosphate reductase (ipdp), EC 1.17.1.2
   H+ + 1-hydroxy-2-methyl-2-(E)-butenyl 4-diphosphate + NADH -> H2O + Isopentenyl diphosphate + NAD+  (cytosol)
   Genes: WP_036155742.1

24. Pyridoxine 5'-phosphate synthase
   1-deoxy-D-xylulose 5-phosphate + NAD+ + O-Phospho-4-hydroxy-L-threonine -> CO2 + H+ + 2 H2O + NADH + Pyridoxine 5'-phosphate + Phosphate  (cytosol)
   Genes: WP_036150616.1 or (WP_036150616.1 and WP_036152006.1)

25. Pyridoxine 5'-phosphate oxidase, EC 1.4.3.5
   O2 + Pyridoxine 5'-phosphate -> Hydrogen peroxide + Pyridoxal 5'-phosphate  (cytosol)
   Genes: WP_036155666.1 or WP_036158508.1

26. D-alanine transaminase
   D-Alanine + Pyridoxal 5'-phosphate -> Pyridoxamine 5'-phosphate + Pyruvate  (cytosol)
   Genes: WP_036154850.1

27. Hypothetical enyme, EC 3.1.3.74
   H2O + Pyridoxamine 5'-phosphate -> Phosphate + Pyridoxamine  (cytosol)

28. Pyridoxamine 5'-phosphate oxidase, EC 1.4.3.5
   H2O + O2 + Pyridoxamine 5'-phosphate -> Hydrogen peroxide + Ammonium + Pyridoxal 5'-phosphate  (cytosol)
   Genes: WP_036155666.1 or WP_036158508.1

29. Alanine transaminase
   L-Alanine + Pyridoxal 5'-phosphate -> Pyridoxamine 5'-phosphate + Pyruvate  (cytosol)
   Genes: WP_036154850.1

30. Pyridoxal 5-phosphate phosphatase, EC 3.1.3.74
   H2O + Pyridoxal 5'-phosphate -> Phosphate + Pyridoxal  (cytosol)
   Genes: WP_036155909.1

31. Pyridoxal kinase, EC 2.7.1.35
   ATP + Pyridoxal -> ADP + H+ + Pyridoxal 5'-phosphate  (cytosol)

32. Pyridoxine 5-phosphate phosphatase, EC 3.1.3.74
   H2O + Pyridoxine 5'-phosphate -> Phosphate + Pyridoxine  (cytosol)
   Genes: WP_036155909.1

33. Thiazole phosphate synthesis
   ATP + Dehydroglycine + 1-deoxy-D-xylulose 5-phosphate + H+ + IscS with bound sulfur + NADPH -> 4-Methyl-5-(2-phosphoethyl)-thiazole + AMP + CO2 + 2 H2O + IscS sulfur acceptor protein + NADP+ + Diphosphate  (cytosol)

34. Thiamine-phosphate diphosphorylase, EC 2.5.1.3
   2-Methyl-4-amino-5-hydroxymethylpyrimidine diphosphate + 4-Methyl-5-(2-phosphoethyl)-thiazole + H+ -> Diphosphate + Thiamin monophosphate  (cytosol)
   Genes: WP_036154332.1 or WP_036154336.1

35. Thiamine-phosphate kinase, EC 2.7.4.16
   ATP + Thiamin monophosphate -> ADP + Thiamine diphosphate  (cytosol)
   Genes: WP_036151115.1

36. 2-oxoglutarate decarboxylase, EC 4.1.1.71
   2-Oxoglutarate + H+ + Thiamine diphosphate -> CO2 + Succinate semialdehyde-thiamin diphosphate anion  (cytosol)
   Genes: WP_036153629.1

37. 2-succinyl-6-hydroxy-2,4-cyclohexadiene 1-carboxylate synthase
   Isochorismate + Succinate semialdehyde-thiamin diphosphate anion -> 2-Succinyl-6-hydroxy-2,4-cyclohexadiene-1-carboxylate + Pyruvate + Thiamine diphosphate  (cytosol)
   Genes: WP_036153629.1

38. O-succinylbenzoate-CoA synthase, EC 4.2.1.113
   2-Succinyl-6-hydroxy-2,4-cyclohexadiene-1-carboxylate -> H2O + O-Succinylbenzoate  (cytosol)

39. O-succinylbenzoate-CoA ligase, EC 6.2.1.26
   ATP + CoA + O-Succinylbenzoate -> AMP + Diphosphate + O-Succinylbenzoyl-CoA  (cytosol)
   Genes: WP_036153655.1

40. Naphthoate synthase, EC 4.1.3.36
   O-Succinylbenzoyl-CoA -> CoA + 1,4-Dihydroxy-2-naphthoate  (cytosol)
   Genes: WP_036158183.1

41. ISC Cysteine desulfuration
   L-Cysteine + IscS sulfur acceptor protein -> L-Alanine + IscS with bound sulfur  (cytosol)
   Genes: WP_036153328.1

42. ISC [2Fe-2S] regeneration
   [2Fe-1S] desulfurated iron-sulfur cluster + IscS with bound sulfur + IscU scaffold protein -> 4 H+ + IscS sulfur acceptor protein + IscU with bound [2Fe-2S] cluster  (cytosol)
   Genes: WP_036153328.1 and WP_036156981.1

43. ISC [2Fe-2S] Synthesis II
   FADH2 + 2 Fe2+ + 2 IscS with bound sulfur + IscU with bound [2Fe-2S] cluster -> FAD + 6 H+ + 2 IscS sulfur acceptor protein + IscU with two bound [2Fe-2S] clusters  (cytosol)
   Genes: WP_036153328.1 and WP_036156981.1

44. ISC [4Fe-4S] Reduction
   FADH2 + 2 H+ + IscU with two bound [2Fe-2S] clusters -> FAD + IscU with bound [4Fe-4S] cluster  (cytosol)
   Genes: WP_036153328.1 and WP_036156981.1

45. ISC [4Fe-4S] Transfer
   4 H+ + IscU with bound [4Fe-4S] cluster -> [4Fe-4S] iron-sulfur cluster + IscU scaffold protein  (cytosol)
   Genes: WP_036153328.1 and WP_036156981.1

46. Lipoate synthase
   [4Fe-4S] iron-sulfur cluster + 2 S-Adenosyl-L-methionine + H+ + NAD+ + Octanoate (protein bound) -> [2Fe-2S] iron-sulfur cluster + 2 5'-Deoxyadenosine + 2 Fe2+ + Lipoate (protein bound) + 2 L-Methionine + NADH  (cytosol)
   Genes: WP_036156039.1

47. Biotin synthase
   [2Fe-2S] iron-sulfur cluster + S-Adenosyl-L-methionine + Dethiobiotin -> [2Fe-1S] desulfurated iron-sulfur cluster + Biotin + 5'-Deoxyadenosine + H+ + L-Methionine  (cytosol)
   Genes: WP_036157176.1

48. SUF [2Fe-2S] regeneration
   [2Fe-1S] desulfurated iron-sulfur cluster + ATP + H2O + SufBCD scaffold complex + SufSE with bound sulfur -> ADP + 5 H+ + Phosphate + SufBCD with bound [2Fe-2S] cluster + SufSE sulfur acceptor complex  (cytosol)
   Genes: WP_036151119.1 and WP_036151120.1 and WP_036151121.1 and WP_036151124.1 and WP_036151127.1

49. SUF [2Fe-2S] Transfer
   4 H+ + SufBCD with bound [2Fe-2S] cluster -> [2Fe-2S] iron-sulfur cluster + SufBCD scaffold complex  (cytosol)

50. SUF Cysteine desulfuration
   L-Cysteine + SufSE sulfur acceptor complex -> L-Alanine + SufSE with bound sulfur  (cytosol)
   Genes: WP_036151124.1 and WP_036151127.1

51. Biotin synthase, EC 2.8.1.6
   Dethiobiotin + 2 Sulfur <-> Biotin + Hydrogen sulfide  (cytosol)

52. 5'-deoxyadenosine nuclosidase
   5'-Deoxyadenosine + H2O -> 5'-deoxyribose + Adenine  (cytosol)

53. Ferrochelatase, EC 4.99.1.1
   Fe2+ + Protoporphyrin -> 2 H+ + Protoheme  (cytosol)
   Genes: WP_036151202.1

54. Sirohydrochlorin ferrochelatase, EC 4.99.1.4
   Fe2+ + Sirohydrochlorin -> 3 H+ + Siroheme  (cytosol)
   Genes: WP_036157531.1 or WP_051941872.1

55. ISC [2Fe-2S] Transfer
   4 H+ + IscU with bound [2Fe-2S] cluster -> [2Fe-2S] iron-sulfur cluster + IscU scaffold protein  (cytosol)
   Genes: WP_036153328.1 and WP_036156981.1

56. Glutamyl-tRNA synthetase, EC 6.1.1.24
   ATP + L-Glutamate + TRNA (Glu) -> AMP + L-Glutamyl-tRNA(Glu) + Diphosphate  (cytosol)
   Genes: WP_036150856.1

57. Glutamyl-tRNA reductase, EC 1.2.1.70
   L-Glutamyl-tRNA(Glu) + H+ + NADPH -> L-Glutamate 1-semialdehyde + NADP+ + TRNA (Glu)  (cytosol)
   Genes: WP_036151195.1

58. Glutamate-1-semialdehyde aminotransferase, EC 5.4.3.8
   L-Glutamate 1-semialdehyde <-> 5-Amino-4-oxopentanoate  (cytosol)
   Genes: WP_036156452.1

59. Porphobilinogen synthase, EC 4.2.1.24
   2 5-Amino-4-oxopentanoate -> H+ + 2 H2O + Porphobilinogen  (cytosol)
   Genes: WP_036151169.1

60. Hydroxymethylbilane synthase, EC 4.3.1.8
   H2O + 4 Porphobilinogen -> Hydroxymethylbilane + 4 Ammonium  (cytosol)
   Genes: WP_036151193.1

61. Uroporphyrinogen-III synthase, EC 4.2.1.75
   Hydroxymethylbilane -> H2O + Uroporphyrinogen III  (cytosol)
   Genes: WP_051941872.1

62. Uroporphyrinogen methyltransferase, EC 2.1.1.107
   2 S-Adenosyl-L-methionine + Uroporphyrinogen III -> 2 S-Adenosyl-L-homocysteine + Dihydrosirohydrochlorin + H+  (cytosol)
   Genes: WP_036157531.1 or WP_051941872.1

63. Sirohydrochlorin dehydrogenase (NAD), EC 1.3.1.76
   Dihydrosirohydrochlorin + NAD+ -> H+ + NADH + Sirohydrochlorin  (cytosol)
   Genes: WP_036157531.1 or WP_051941872.1

64. Uroporphyrinogen decarboxylase (uroporphyrinogen III), EC 4.1.1.37
   4 H+ + Uroporphyrinogen III -> 4 CO2 + Coproporphyrinogen III  (cytosol)
   Genes: WP_036151189.1

65. Coproporphyrinogen oxidase (O2 required), EC 1.3.3.3
   Coproporphyrinogen III + 2 H+ + O2 -> 2 CO2 + 2 H2O + Protoporphyrinogen IX  (cytosol)
   Genes: WP_036151185.1 or WP_036151734.1

66. Protoporphyrinogen oxidase (aerobic), EC 1.3.3.4
   1.5 O2 + Protoporphyrinogen IX -> 3 H2O + Protoporphyrin  (cytosol)
   Genes: WP_036153049.1 or WP_036154927.1 or WP_036157585.1

67. Oxygen Independent coproporphyrinogen-III oxidase, EC 1.3.99.22
   2 S-Adenosyl-L-methionine + Coproporphyrinogen III -> 2 CO2 + 2 5'-Deoxyadenosine + 2 L-Methionine + Protoporphyrinogen IX  (cytosol)
   Genes: WP_036155401.1

68. O-Phospho-4-hydroxy-L-threonine:2-oxoglutarate aminotransferase, EC 2.6.1.52
   L-Glutamate + 2-Oxo-3-hydroxy-4-phosphobutanoate <-> 2-Oxoglutarate + O-Phospho-4-hydroxy-L-threonine  (cytosol)

69. 4-Hydroxy-L-threonine synthase, EC 4.2.3.1
   H2O + O-Phospho-4-hydroxy-L-threonine -> 4-Hydroxy-L-threonine + Phosphate  (cytosol)
   Genes: WP_036155672.1

70. 4-Hydroxy-L-threonine kinase, EC 2.7.1
   4-Hydroxy-L-threonine + ATP -> ADP + H+ + O-Phospho-4-hydroxy-L-threonine  (cytosol)

71. Aspartate 1-decarboxylase, EC 4.1.1.15
   L-Aspartate + H+ -> Beta-Alanine + CO2  (cytosol)
   Genes: WP_036155175.1 or WP_036157224.1

72. Pantothenate synthase, EC 6.3.2.1
   Beta-Alanine + ATP + (R)-Pantoate -> AMP + H+ + (R)-Pantothenate + Diphosphate  (cytosol)
   Genes: WP_036157221.1

73. Pantothenate kinase, EC 2.7.1.33
   ATP + (R)-Pantothenate -> D-4'-Phosphopantothenate + ADP + H+  (cytosol)
   Genes: WP_036153455.1 or WP_036156835.1

74. L-aspartate oxidase, EC 1.4.3.16
   L-Aspartate + O2 -> H+ + Hydrogen peroxide + Iminoaspartate  (cytosol)

75. Quinolinate synthase, EC 2.5.1.72
   Dihydroxyacetone phosphate + Iminoaspartate -> 2 H2O + Phosphate + Quinolinate  (cytosol)

76. Nicotinate-nucleotide diphosphorylase (carboxylating), EC 2.4.2.19
   2 H+ + 5-Phospho-alpha-D-ribose 1-diphosphate + Quinolinate -> CO2 + Nicotinate D-ribonucleotide + Diphosphate  (cytosol)
   Genes: WP_036154989.1

77. Biotin synthase (ala-L producing)
   L-Cysteine + Dethiobiotin -> L-Alanine + Biotin + 2 H+  (cytosol)
   Genes: WP_036157176.1

78. Biotin synthase, EC 2.8.1.6
   S-Adenosyl-L-methionine + Dethiobiotin + Sulfur -> Biotin + 5'-Deoxyadenosine + H+ + L-Methionine  (cytosol)
   Genes: WP_036157176.1

79. 3,4-Dihydroxy-2-butanone-4-phosphate synthase, EC 4.1.99.12
   D-Ribulose 5-phosphate -> 3,4-dihydroxy-2-butanone 4-phosphate + Formate + H+  (cytosol)
   Genes: WP_036153829.1

80. Riboflavin synthase, EC 2.5.1.78
   4-(1-D-Ribitylamino)-5-aminouracil + 3,4-dihydroxy-2-butanone 4-phosphate -> 6,7-Dimethyl-8-(1-D-ribityl)lumazine + 2 H2O + Phosphate  (cytosol)
   Genes: WP_036150617.1 or WP_036153426.1 or (WP_036150617.1 and WP_036153426.1)

81. Riboflavin synthase, EC 2.5.1.9
   2 6,7-Dimethyl-8-(1-D-ribityl)lumazine -> 4-(1-D-Ribitylamino)-5-aminouracil + Riboflavin  (cytosol)
   Genes: WP_036150617.1 and WP_036153426.1

82. Flavin reductase, EC 1.5.1.41
   H+ + NADPH + Riboflavin -> NADP+ + Reduced riboflavin  (cytosol)
   Genes: WP_036154494.1

83. Flavin reductase (NAD), EC 1.5.1.41
   H+ + NADH + Riboflavin -> NAD+ + Reduced riboflavin  (cytosol)
   Genes: WP_036154494.1

84. Riboflavin kinase, EC 2.7.1.26
   ATP + Riboflavin -> ADP + FMN + H+  (cytosol)
   Genes: WP_036151566.1

85. FMN adenylyltransferase, EC 2.7.7.2
   ATP + FMN + H+ -> FAD + Diphosphate  (cytosol)
   Genes: WP_036151566.1

86. FMN reductase, EC 1.5.1.42
   FMN + H+ + NADH -> Reduced FMN + NAD+  (cytosol)
   Genes: WP_036154407.1

87. 2 3 dihydroxybenzoylserine hydrolase
   2,3-dihydroxybenzoylserine + H2O -> 2,3-Dihydroxybenzoate + H+ + L-Serine  (cytosol)

88. 2,3-dihydroxybenzoate adenylate synthase, EC 2.7.7.58
   2,3-Dihydroxybenzoate + ATP + H+ -> (2,3-Dihydroxybenzoyl)adenylate + Diphosphate  (cytosol)

89. Enterochelin synthase
   3 (2,3-Dihydroxybenzoyl)adenylate + 3 L-seryl-AMP -> 6 AMP + Enterochelin + 9 H+  (cytosol)

90. (L-seryl)adenylate synthase
   ATP + H+ + L-Serine <-> Diphosphate + L-seryl-AMP  (cytosol)
   Genes: WP_036151603.1

91. Erythrose 4-phosphate dehydrogenase, EC 1.2.1.72
   D-Erythrose 4-phosphate + H2O + NAD+ <-> 4-Phospho-D-erythronate + 2 H+ + NADH  (cytosol)
   Genes: WP_036153494.1 or WP_036156042.1

92. Erythronate 4-phosphate (4per) dehydrogenase, EC 1.1.1.290
   4-Phospho-D-erythronate + NAD+ <-> H+ + NADH + 2-Oxo-3-hydroxy-4-phosphobutanoate  (cytosol)
   Genes: WP_036151541.1

93. FAD reductase, EC 1.5.1.45
   FAD + H+ + NADH -> FADH2 + NAD+  (cytosol)
   Genes: WP_036154338.1

94. GDP diphosphokinase, EC 2.7.6.5
   ATP + GDP -> AMP + H+ + Guanosine 3',5'-bis(diphosphate)  (cytosol)
   Genes: WP_036153370.1

95. Guanosine-3',5'-bis(diphosphate) 3'-diphosphatase, EC 3.1.7.2
   H2O + Guanosine 3',5'-bis(diphosphate) -> GDP + Diphosphate  (cytosol)
   Genes: WP_036152964.1

96. Glutathione oxidoreductase, EC 1.8.1.7
   Oxidized glutathione + H+ + NADPH <-> 2 Reduced glutathione + NADP+  (cytosol)
   Genes: WP_036151499.1

97. Glutathione hydralase (periplasmic), EC 3.4.19, 3.4.19.13
   Reduced glutathione + H2O -> Cys-Gly + L-Glutamate  (periplasm)
   Genes: WP_036154780.1

98. GTP cyclohydrolase I, EC 3.5.4.16
   GTP + H2O -> 2-Amino-4-hydroxy-6-(erythro-1,2,3-trihydroxypropyl)dihydropteridine triphosphate + Formate + H+  (cytosol)
   Genes: WP_036152552.1 or WP_036154140.1

99. Dihydroneopterin triphosphate pyrophosphatase, EC 3.6.1.67
   2-Amino-4-hydroxy-6-(erythro-1,2,3-trihydroxypropyl)dihydropteridine triphosphate + H2O -> Dihydroneopterin monophosphate + H+ + Diphosphate  (cytosol)
   Genes: WP_036151463.1 or WP_036155381.1

100. Dihydroneopterin monophosphate dephosphorylase, EC 3.6.1.-
   Dihydroneopterin monophosphate + H2O -> Dihydroneopterin + Phosphate  (cytosol)
   Genes: WP_036151463.1 or WP_036155381.1

101. Dihydroneopterin aldolase reversible, EC 4.1.2.25
   Dihydroneopterin <-> 6-hydroxymethyl dihydropterin + Glycolaldehyde  (cytosol)
   Genes: WP_036150885.1 or WP_036155370.1

102. 6-hydroxymethyl-dihydropterin pyrophosphokinase, EC 2.7.6.3
   6-hydroxymethyl dihydropterin + ATP -> 6-hydroxymethyl-dihydropterin pyrophosphate + AMP + H+  (cytosol)

103. GTP cyclohydrolase II (25drapp), EC 3.5.4.25
   GTP + 3 H2O -> 2,5-Diamino-6-(ribosylamino)-4-(3H)-pyrimidinone 5'-phosphate + Formate + 2 H+ + Diphosphate  (cytosol)
   Genes: WP_036153829.1

104. Diaminohydroxyphosphoribosylaminopryrimidine deaminase (25drapp), EC 3.5.4.26
   2,5-Diamino-6-(ribosylamino)-4-(3H)-pyrimidinone 5'-phosphate + H+ + H2O -> 5-Amino-6-(5'-phosphoribosylamino)uracil + Ammonium  (cytosol)
   Genes: WP_084684681.1

105. 5-amino-6-(5-phosphoribosylamino)uracil reductase, EC 1.1.1.193
   5-Amino-6-(5'-phosphoribosylamino)uracil + H+ + NADPH -> 5-Amino-6-(5'-phosphoribitylamino)uracil + NADP+  (cytosol)
   Genes: WP_084684681.1

106. Pyrimidine phosphatase, EC 3.1.3.-
   5-Amino-6-(5'-phosphoribitylamino)uracil + H2O -> 4-(1-D-Ribitylamino)-5-aminouracil + Phosphate  (cytosol)

107. GTP diphosphokinase, EC 2.7.6.5
   ATP + GTP -> AMP + Guanosine 3'-diphosphate 5'-triphosphate + H+  (cytosol)
   Genes: WP_036153370.1 or WP_051941672.1

108. Guanosine 3'-diphosphate 5'-triphosphate 3'-diphosphatase, EC 3.1.7.2
   Guanosine 3'-diphosphate 5'-triphosphate + H2O -> GTP + Diphosphate  (cytosol)
   Genes: WP_036152964.1

109. Hydroxyethylthiazole kinase, EC 2.7.1.50
   4-Methyl-5-(2-hydroxyethyl)-thiazole + ATP -> 4-Methyl-5-(2-phosphoethyl)-thiazole + ADP + H+  (cytosol)
   Genes: WP_036154338.1

110. Hydroxymethylpyrimidine kinase (ATP), EC 2.7.1.49
   4-Amino-5-hydroxymethyl-2-methylpyrimidine + ATP -> 4-Amino-2-methyl-5-phosphomethylpyrimidine + ADP + H+  (cytosol)
   Genes: WP_036154332.1

111. Phosphomethylpyrimidine kinase, EC 2.7.4.7
   4-Amino-2-methyl-5-phosphomethylpyrimidine + ATP -> 2-Methyl-4-amino-5-hydroxymethylpyrimidine diphosphate + ADP  (cytosol)
   Genes: WP_036154332.1

112. Isochorismate synthase, EC 5.4.4.2
   Chorismate <-> Isochorismate  (cytosol)
   Genes: WP_036153627.1

113. Lipoyl(octanoyl) transferase
   H+ + Octanoyl-ACP (n-C8:0ACP) -> Acyl carrier protein + Octanoate (protein bound)  (cytosol)
   Genes: WP_036156435.1

114. 3-methyl-2-oxobutanoate hydroxymethyltransferase, EC 2.1.2.11
   3-Methyl-2-oxobutanoate + H2O + 5,10-Methylenetetrahydrofolate -> 2-Dehydropantoate + 5,6,7,8-Tetrahydrofolate  (cytosol)
   Genes: WP_036154808.1

115. 2-dehydropantoate 2-reductase, EC 1.1.1.169
   2-Dehydropantoate + H+ + NADPH -> NADP+ + (R)-Pantoate  (cytosol)
   Genes: WP_036153909.1

116. NAD diphosphatase, EC 3.6.1.9
   H2O + NAD+ -> AMP + 2 H+ + NMN  (cytosol)
   Genes: WP_036154922.1

117. Nicotinamide-nucleotide adenylyltransferase, EC 2.7.7.18
   ATP + H+ + NMN -> NAD+ + Diphosphate  (cytosol)
   Genes: WP_036151273.1 or WP_036157124.1

118. NAD kinase, EC 2.7.1.23
   ATP + NAD+ -> ADP + H+ + NADP+  (cytosol)
   Genes: WP_036157752.1

119. NAD synthase (nh3), EC 6.3.1.5
   ATP + Deamino-NAD+ + Ammonium -> AMP + H+ + NAD+ + Diphosphate  (cytosol)
   Genes: WP_036156230.1

120. Phosphopantothenoylcysteine decarboxylase, EC 4.1.1.36
   N-((R)-4-Phosphopantothenoyl)-L-cysteine + H+ -> CO2 + Pantetheine 4'-phosphate  (cytosol)
   Genes: WP_036154890.1

121. Pantetheine-phosphate adenylyltransferase, EC 2.7.7.3
   ATP + H+ + Pantetheine 4'-phosphate -> Dephospho-CoA + Diphosphate  (cytosol)
   Genes: WP_036155997.1

122. Dephospho-CoA kinase, EC 2.7.1.24
   ATP + Dephospho-CoA -> ADP + CoA + H+  (cytosol)
   Genes: WP_036154881.1

123. Ribosylnicotinamide kinase, EC 2.7.1.22
   ATP + N Ribosylnicotinamide C11H15N2O5 -> ADP + H+ + NMN  (cytosol)
   Genes: WP_036157124.1

124. Tyrosine lyase, EC 4.1.99.19
   S-Adenosyl-L-methionine + NADPH + L-Tyrosine -> P-Cresol + 5'-Deoxyadenosine + Dehydroglycine + H+ + L-Methionine + NADP+  (cytosol)
   Genes: WP_036154639.1

Genes: WP_036155672.1, WP_036154948.1, WP_051941874.1, WP_036154850.1, WP_036156119.1, WP_036156151.1, WP_084684681.1, WP_036155175.1, WP_036157224.1, WP_036157176.1, WP_036151185.1, WP_036151734.1, WP_036155401.1, WP_036153829.1, WP_036156356.1, WP_036156395.1, WP_036153643.1, WP_036150885.1, WP_036155370.1, WP_036152589.1, WP_036151323.1, WP_036156243.1, WP_036155742.1, WP_036151463.1, WP_036155381.1, WP_036154881.1, WP_036153909.1, WP_036151286.1, WP_036153494.1, WP_036156042.1, WP_036154338.1, WP_036151202.1, WP_036154494.1, WP_036151566.1, WP_036154407.1, WP_036156452.1, WP_036153370.1, WP_036152964.1, WP_036151195.1, WP_036150856.1, WP_036151499.1, WP_036154780.1, WP_036152552.1, WP_036154140.1, WP_051941672.1, WP_036151919.1, WP_036151193.1, WP_036154332.1, WP_036153328.1, WP_036156981.1, WP_036153627.1, WP_036154968.1, WP_036155919.1, WP_036156435.1, WP_036156039.1, WP_036152275.1, WP_036154808.1, WP_036154922.1, WP_036157752.1, WP_036156230.1, WP_036151273.1, WP_036157124.1, WP_036154989.1, WP_036158183.1, WP_036153629.1, WP_036157221.1, WP_036155666.1, WP_036158508.1, WP_036150616.1, WP_036152006.1, WP_036155909.1, WP_036151541.1, WP_036153455.1, WP_036156835.1, WP_036151169.1, WP_036154890.1, WP_036153049.1, WP_036154927.1, WP_036157585.1, WP_036155997.1, WP_036150617.1, WP_036153426.1, WP_036151119.1, WP_036151120.1, WP_036151121.1, WP_036151124.1, WP_036151127.1, WP_036151603.1, WP_036157531.1, WP_051941872.1, WP_036153655.1, WP_036151115.1, WP_036154336.1, WP_036154639.1, WP_036152012.1, WP_036151189.1